Organism: Bacteroides ovatus. Proteins placed by automatic annotation (unreviewed entries).

Member: N-acetylmuramic acid 6-phosphate etherase (EC 4.2.1.126). Genes: murQ (F3D66_03970, A0A5M5EDI6)
  N-acetyl-D-muramate 6-phosphate + H2O = N-acetyl-D-glucosamine 6-phosphate + (R)-lactate [RHEA:26410]

Pathway: N-acetylmuramate degradation (amino-sugar metabolism) in Bacteroides ovatus.
